EMBL GEMs Duganella sacchari Sac 22: Fructose and mannose metabolism
Organism: Duganella sacchari Sac 22
3 reactions and 3 genes.
The model file names no subsystems; reactions are grouped by the subsystem or pathway that their identifiers have in BiGG, VMH, KEGG or MetaCyc, so a group may be only a fragment of its pathway.

1. D Fructose 1 phosphate D glyceraldehyde 3 phosphate lyase, EC 4.1.2.13
   D-Fructose 1-phosphate <-> Dihydroxyacetone phosphate + D-Glyceraldehyde  (cytosol)
   Genes: WP_072782050.1 or WP_072785951.1

2. Mannose 1 phosphate guanylyltransferase, EC 2.7.7.13
   GTP + H+ + D-Mannose 1-phosphate -> GDP-D-mannose + Diphosphate  (cytosol)
   Genes: WP_072787112.1

3. D sorbitol dehydrogenase  D fructose producing, EC 1.1.1.15
   NAD+ + D-Sorbitol -> D-Fructose + H+ + NADH  (cytosol)

Genes: WP_072782050.1, WP_072785951.1, WP_072787112.1